Organism: Triticum turgidum
Source: MapMan bin assignment (PLAZA 5.0)

Genes assigned to this bin (3):
- TRITD2Bv1G203850
- TRITD3Bv1G038140
- TRITD5Bv1G253260

MapMan bin: Cellular respiration > oxidative phosphorylation > cytochrome c > CCM cytochrome c maturation system (system I) > apocytochrome-heme assembly complex > component CcmFc
Identifier: 2.4.4.2.3.1
Parent bin: Cellular respiration > oxidative phosphorylation > cytochrome c > CCM cytochrome c maturation system (system I) > apocytochrome-heme assembly complex
